Citrate cycle (TCA cycle) - Myxococcus virescens
KEGG pathway mvh00020
Organism: Myxococcus virescens (Prokaryotes > Bacteria > Myxococcota > Myxococcus)
Projected from a reference pathway through KEGG orthologs, so not all of it need apply to this organism.
Only part of this genome's gene assignments is listed here.
Class: Metabolism > Carbohydrate metabolism

The citrate cycle (TCA cycle, Krebs cycle) is an important aerobic pathway for the final steps of the oxidation of carbohydrates and fatty acids. The cycle starts with acetyl-CoA, the activated form of acetate, derived from glycolysis and pyruvate oxidation for carbohydrates and from beta oxidation of fatty acids. The two-carbon acetyl group in acetyl-CoA is transferred to the four-carbon compound of oxaloacetate to form the six-carbon compound of citrate. In a series of reactions two carbons in citrate are oxidized to CO2 and the reaction pathway supplies NADH for use in the oxidative phosphorylation and other metabolic processes. The pathway also supplies important precursor metabolites including 2-oxoglutarate. At the end of the cycle the remaining four-carbon part is transformed back to oxaloacetate. According to the genome sequence data, many organisms seem to lack genes for the full cycle, but contain genes for specific segments.

Citrate cycle, second carbon oxidation, 2-oxoglutarate => oxaloacetate (module M00011, complete in this genome):
(1) 2-Oxoglutarate + Enzyme N6-(lipoyl)lysine => [Dihydrolipoyllysine-residue succinyltransferase] S-succinyldihydrolipoyllysine. Reaction R00621 then R03316 or R01700.
(2) [Dihydrolipoyllysine-residue succinyltransferase] S-succinyldihydrolipoyllysine <=> Succinyl-CoA + Enzyme N6-(dihydrolipoyl)lysine. Succinyl-CoA + Enzyme N6-(dihydrolipoyl)lysine <=> CoA + [Dihydrolipoyllysine-residue succinyltransferase] S-succinyldihydrolipoyllysine (R02570, EC 2.3.1.61). Catalysed by 2-oxoglutarate dehydrogenase E2 component (dihydrolipoamide succinyltransferase): odhB (ACN6A1_06715).
(3) Enzyme N6-(dihydrolipoyl)lysine <=> Enzyme N6-(lipoyl)lysine. Enzyme N6-(dihydrolipoyl)lysine + NAD+ <=> Enzyme N6-(lipoyl)lysine + NADH + H+ (R07618, EC 1.8.1.4). Catalysed by dihydrolipoyl dehydrogenase: lpdA (ACN6A1_15470).
(4) Succinyl-CoA <=> Succinate. ATP + Succinate + CoA <=> ADP + Orthophosphate + Succinyl-CoA (R00405, EC 6.2.1.5). Catalysed by succinyl-CoA synthetase alpha subunit: sucD (ACN6A1_18710); succinyl-CoA synthetase beta subunit: sucC (ACN6A1_18715).
(5) Succinate <=> Fumarate. Reaction R02164.
(6) Fumarate <=> (S)-Malate. (S)-Malate <=> Fumarate + H2O (R01082, EC 4.2.1.2). Catalysed by fumarate hydratase, class II: fumC (ACN6A1_04530).
(7) (S)-Malate <=> Oxaloacetate. (S)-Malate + NAD+ <=> Oxaloacetate + NADH + H+ (R00342, EC 1.1.1.37). Catalysed by malate dehydrogenase: mdh (ACN6A1_18730).

Citrate cycle, first carbon oxidation, oxaloacetate => 2-oxoglutarate (module M00010, complete in this genome):
(1) Oxaloacetate + Acetyl-CoA <=> Citrate. Reaction R00351.
(2) Citrate <=> Isocitrate. Citrate <=> cis-Aconitate + H2O (R01325, EC 4.2.1.3). Catalysed by aconitate hydratase A / 2-methylisocitrate dehydratase: acnA (ACN6A1_30105). Then: Isocitrate <=> cis-Aconitate + H2O (R01900, EC 4.2.1.3). Catalysed by aconitate hydratase A / 2-methylisocitrate dehydratase: acnA. Alternatively: Citrate <=> Isocitrate (R01324, EC 4.2.1.3). Catalysed by aconitate hydratase A / 2-methylisocitrate dehydratase: acnA.
(3) Isocitrate => 2-Oxoglutarate. Isocitrate + NADP+ <=> Oxalosuccinate + NADPH + H+ (R01899, EC 1.1.1.42). Catalysed by isocitrate dehydrogenase: icd (ACN6A1_18735). Then: Oxalosuccinate <=> 2-Oxoglutarate + CO2 (R00268, EC 1.1.1.42). Catalysed by isocitrate dehydrogenase: icd. Alternatively: Isocitrate + NADP+ <=> 2-Oxoglutarate + CO2 + NADPH + H+ (R00267, EC 1.1.1.42). Catalysed by isocitrate dehydrogenase: icd.

Further reactions:
- Pyruvate + Thiamin diphosphate => 2-(alpha-Hydroxyethyl)thiamine diphosphate. Pyruvate + Thiamin diphosphate <=> 2-(alpha-Hydroxyethyl)thiamine diphosphate + CO2 (R00014, EC 1.2.4.1). Catalysed by pyruvate dehydrogenase E1 component subunit alpha: pdhA (ACN6A1_23095).
- 2-(alpha-Hydroxyethyl)thiamine diphosphate + Enzyme N6-(lipoyl)lysine <=> [Dihydrolipoyllysine-residue acetyltransferase] S-acetyldihydrolipoyllysine + Thiamin diphosphate (R03270, EC 1.2.4.1). Catalysed by pyruvate dehydrogenase E1 component subunit alpha: pdhA.

Modules complete in this genome:
- Citrate cycle, first carbon oxidation, oxaloacetate => 2-oxoglutarate (M00010)
- Citrate cycle, second carbon oxidation, 2-oxoglutarate => oxaloacetate (M00011)
- Gluconeogenesis, oxaloacetate => fructose-6P (M00003)
